RNA biosynthesis > RNA polymerase II-dependent transcription > RNA polymerase-II assembly and nuclear import > assembly factor (RPAP3)
Oryza sativa Kitaake, MapMan bin assignment (PLAZA 5.0)

Identifier: 15.3.1.1
Parent bin: RNA biosynthesis > RNA polymerase II-dependent transcription > RNA polymerase-II assembly and nuclear import

Genes assigned to this bin (1):
- OsKitaake05g022500
